Clusters of the STRING functional association network
Organism: Corchorus capsularis
Each line gives the genes, then the name.

CCACVL1_31067, CCACVL1_30610, CCACVL1_29637, CCACVL1_19690, CCACVL1_03618, CCACVL1_00278 -> Mixed, incl. Chromo (CHRromatin Organisation MOdifier) domain, and Reverse transcriptase, RNase H-like domain
CCACVL1_29639, CCACVL1_27318, CCACVL1_20231, CCACVL1_16034, CCACVL1_05964, CCACVL1_03121 -> Mixed, incl. Retroviral aspartyl protease, and Putative plant transposon protein domain
CCACVL1_30829, CCACVL1_30505, CCACVL1_29494, CCACVL1_24660, CCACVL1_00023 -> Reverse transcriptase/retrotransposon-derived protein, RNase H-like domain, and Chromo-like domain superfamily
CCACVL1_30594, CCACVL1_25645, CCACVL1_07125, CCACVL1_05932, CCACVL1_03504 -> Mixed, incl. Integrase core domain, and Basic helix-loop-helix leucine zipper transcription factor
CCACVL1_30097, CCACVL1_20082, CCACVL1_13798, CCACVL1_09550, CCACVL1_04670 -> Retroviral aspartyl protease, and Chromatin organization modifier domain
CCACVL1_25231, CCACVL1_21713, CCACVL1_12763, CCACVL1_12707, CCACVL1_04744, CCACVL1_03606, CCACVL1_02027 -> Mixed, incl. Integrase core domain, and Peptide chain release factor
CCACVL1_29577, CCACVL1_25748, CCACVL1_25248, CCACVL1_08168, CCACVL1_04071, CCACVL1_01071 -> Reverse transcriptase, RNase H-like domain, and Chromo domain
CCACVL1_27162, CCACVL1_25769, CCACVL1_24294, CCACVL1_23705, CCACVL1_20026, CCACVL1_19197, CCACVL1_16075, CCACVL1_14978, CCACVL1_12361, CCACVL1_09798, CCACVL1_06114 -> Mixed, incl. Aspartyl protease, and SUMO is transferred from E1 to E2 (UBE2I, UBC9)
CCACVL1_27162, CCACVL1_25769, CCACVL1_23705, CCACVL1_20026, CCACVL1_12361, CCACVL1_09798 -> Aspartyl protease, and Reverse transcriptase, RNase H-like domain
CCACVL1_30734, CCACVL1_29902, CCACVL1_29099, CCACVL1_26186, CCACVL1_23000, CCACVL1_21083, CCACVL1_19932, CCACVL1_17448, CCACVL1_13711, CCACVL1_11020, CCACVL1_10764, CCACVL1_09629, CCACVL1_06988, CCACVL1_02524 -> Retroviral aspartyl protease, and Zinc-binding in reverse transcriptase
CCACVL1_30734, CCACVL1_23000, CCACVL1_21083, CCACVL1_19932, CCACVL1_17448 -> Gag-polyprotein putative aspartyl protease, and Reverse transcriptase (RNA-dependent DNA polymerase)
CCACVL1_29099, CCACVL1_26186, CCACVL1_13711, CCACVL1_09629, CCACVL1_06988 -> Mixed, incl. Retroviral aspartyl protease, and Aspartyl protease
CCACVL1_29818, CCACVL1_24654, CCACVL1_18435, CCACVL1_14209, CCACVL1_01125 -> Reverse transcriptase-like
CCACVL1_26772, CCACVL1_25113, CCACVL1_23741, CCACVL1_23623, CCACVL1_22614, CCACVL1_22192, CCACVL1_19223, CCACVL1_18233, CCACVL1_17282, CCACVL1_15849, CCACVL1_15596, CCACVL1_15330, CCACVL1_14852, CCACVL1_13251, CCACVL1_11843, CCACVL1_10858, CCACVL1_10373, CCACVL1_09830, CCACVL1_09325, CCACVL1_07259, CCACVL1_05852, CCACVL1_05448 -> Mixed, incl. Copine, and Alternative oxidase
CCACVL1_26772, CCACVL1_25113, CCACVL1_22192, CCACVL1_19223, CCACVL1_15849, CCACVL1_15330, CCACVL1_14852, CCACVL1_10858, CCACVL1_10373, CCACVL1_09830, CCACVL1_09325, CCACVL1_05448 -> Mixed, incl. Alternative oxidase, and Mitochondrial Uncoupling
CCACVL1_19223, CCACVL1_15330, CCACVL1_10858, CCACVL1_10373, CCACVL1_09325 -> Alternative oxidase, and NADPH dehydrogenase activity
CCACVL1_23741, CCACVL1_23623, CCACVL1_22614, CCACVL1_18233, CCACVL1_17282, CCACVL1_15596, CCACVL1_13251, CCACVL1_11843, CCACVL1_07259, CCACVL1_05852 -> Mixed, incl. Copine, and NADPH dehydrogenase activity
CCACVL1_23623, CCACVL1_18233, CCACVL1_15596, CCACVL1_11843, CCACVL1_07259 -> Copine, and NADPH dehydrogenase activity
CCACVL1_23741, CCACVL1_22614, CCACVL1_17282, CCACVL1_13251, CCACVL1_05852 -> Copine, and Negative regulation of brassinosteroid mediated signaling pathway
CCACVL1_30942, CCACVL1_28459, CCACVL1_28403, CCACVL1_27859, CCACVL1_27826, CCACVL1_27857, LSM3, CCACVL1_25949, CCACVL1_25396, CCACVL1_24634, CCACVL1_24635, CCACVL1_24408, CCACVL1_23907, CCACVL1_23207, CCACVL1_23206, CCACVL1_22994, LSM4, CCACVL1_19468, CCACVL1_19268, CCACVL1_18449, CCACVL1_16550, CCACVL1_16490, CCACVL1_15852, CCACVL1_14592, LSM8, CCACVL1_11457, CCACVL1_09334, CCACVL1_09333, CCACVL1_07438, CCACVL1_07113, CCACVL1_06746, CCACVL1_05854, CCACVL1_04144, CCACVL1_03674, CCACVL1_03668, LSM5, CCACVL1_02529, CCACVL1_01010, CCACVL1_01009 -> Spliceosomal tri-snRNP complex, and Pre-mRNA-processing-splicing factor 8
CCACVL1_26719, CCACVL1_26602, CCACVL1_25561, CCACVL1_22062, CCACVL1_21841, CCACVL1_20633, CCACVL1_20632, CCACVL1_20559, CCACVL1_19799, CCACVL1_16615, CCACVL1_10592, CCACVL1_10308, CCACVL1_10159, CCACVL1_08576, CCACVL1_08203, CCACVL1_00170 -> Mixed, incl. Atos-like, C-terminal, and LMBR1-like membrane protein
CCACVL1_30942, CCACVL1_28459, CCACVL1_28403, CCACVL1_27826, CCACVL1_27857, LSM3, CCACVL1_25949, CCACVL1_25396, CCACVL1_24634, CCACVL1_24635, CCACVL1_23207, CCACVL1_23206, LSM4, CCACVL1_19468, CCACVL1_19268, CCACVL1_18449, CCACVL1_16550, CCACVL1_16490, CCACVL1_15852, CCACVL1_14592, LSM8, CCACVL1_09333, CCACVL1_07438, CCACVL1_07113, CCACVL1_06746, CCACVL1_05854, CCACVL1_04144, CCACVL1_03668, LSM5, CCACVL1_02529, CCACVL1_01009 -> Spliceosomal tri-snRNP complex, and Pre-mRNA-processing-splicing factor 8
CCACVL1_26719, CCACVL1_10592, CCACVL1_10159, CCACVL1_08576, CCACVL1_08203, CCACVL1_00170 -> Atos-like, C-terminal, and LMBR1-like membrane protein
CCACVL1_26602, CCACVL1_25561, CCACVL1_22062, CCACVL1_20559, CCACVL1_19799, CCACVL1_10308 -> Mixed, incl. WD40-like beta propeller, and Myo-inositol hexakisphosphate metabolic process
CCACVL1_30942, CCACVL1_28459, CCACVL1_27826, CCACVL1_27857, LSM3, CCACVL1_25949, CCACVL1_25396, CCACVL1_24635, CCACVL1_23207, CCACVL1_23206, LSM4, CCACVL1_19468, CCACVL1_19268, CCACVL1_18449, CCACVL1_16490, CCACVL1_15852, LSM8, CCACVL1_07113, CCACVL1_06746, CCACVL1_05854, CCACVL1_04144, CCACVL1_03668, LSM5, CCACVL1_02529, CCACVL1_01009 -> Spliceosomal tri-snRNP complex, and Pre-mRNA-processing-splicing factor 8
CCACVL1_28879, CCACVL1_28763, CCACVL1_26683, CCACVL1_25732, CCACVL1_24040, CCACVL1_23937, CCACVL1_23802, CCACVL1_23702, CCACVL1_23426, CCACVL1_23424, CCACVL1_23257, CCACVL1_22911, CCACVL1_22857, CCACVL1_22409, CCACVL1_21911, CCACVL1_21826, CCACVL1_21439, CCACVL1_21074, CCACVL1_20914, CCACVL1_20591, CCACVL1_18114, CCACVL1_18129, CCACVL1_17781, CCACVL1_17778, CCACVL1_17657, CCACVL1_17385, CCACVL1_16618, CCACVL1_16164, CCACVL1_15343, CCACVL1_14866, CCACVL1_14778, CCACVL1_14620, CCACVL1_12798, CCACVL1_12770, CCACVL1_12211, CCACVL1_11799, CCACVL1_11598, CCACVL1_11434, CCACVL1_11056, CCACVL1_10103, CCACVL1_09872, CCACVL1_09697, CCACVL1_08732, CCACVL1_08709, CCACVL1_08671, CCACVL1_08191, CCACVL1_08163, CCACVL1_06597, CCACVL1_05228, CCACVL1_04988, CCACVL1_04183, CCACVL1_03716, CCACVL1_02095, CCACVL1_00356 -> Mostly uncharacterized, incl. BT1 family, and Plastid thylakoid lumen
CCACVL1_28879, CCACVL1_28763, CCACVL1_26683, CCACVL1_25732, CCACVL1_23937, CCACVL1_23802, CCACVL1_23702, CCACVL1_23426, CCACVL1_23424, CCACVL1_22911, CCACVL1_22409, CCACVL1_21911, CCACVL1_21826, CCACVL1_21439, CCACVL1_20914, CCACVL1_20591, CCACVL1_18114, CCACVL1_17781, CCACVL1_17778, CCACVL1_16618, CCACVL1_16164, CCACVL1_14866, CCACVL1_14778, CCACVL1_14620, CCACVL1_12798, CCACVL1_12770, CCACVL1_12211, CCACVL1_11799, CCACVL1_11598, CCACVL1_11434, CCACVL1_11056, CCACVL1_10103, CCACVL1_09872, CCACVL1_09697, CCACVL1_08732, CCACVL1_08709, CCACVL1_08671, CCACVL1_08191, CCACVL1_08163, CCACVL1_06597, CCACVL1_05228, CCACVL1_04988, CCACVL1_04183, CCACVL1_03716, CCACVL1_02095, CCACVL1_00356 -> Mixed, incl. BT1 family, and Plastid thylakoid lumen
CCACVL1_28879, CCACVL1_28763, CCACVL1_26683, CCACVL1_25732, CCACVL1_23937, CCACVL1_23802, CCACVL1_23702, CCACVL1_22911, CCACVL1_22409, CCACVL1_21911, CCACVL1_21826, CCACVL1_21439, CCACVL1_20914, CCACVL1_20591, CCACVL1_18114, CCACVL1_17781, CCACVL1_17778, CCACVL1_16618, CCACVL1_16164, CCACVL1_14866, CCACVL1_14620, CCACVL1_12798, CCACVL1_12770, CCACVL1_12211, CCACVL1_11799, CCACVL1_11598, CCACVL1_10103, CCACVL1_09872, CCACVL1_09697, CCACVL1_08732, CCACVL1_08671, CCACVL1_08163, CCACVL1_06597, CCACVL1_05228, CCACVL1_04988, CCACVL1_04183, CCACVL1_03716, CCACVL1_02095, CCACVL1_00356 -> Mostly uncharacterized, incl. Cytochrome b6f complex assembly, and Protein of unknown function DUF1517
CCACVL1_28763, CCACVL1_26683, CCACVL1_25732, CCACVL1_23937, CCACVL1_23802, CCACVL1_23702, CCACVL1_22911, CCACVL1_22409, CCACVL1_21911, CCACVL1_21826, CCACVL1_21439, CCACVL1_20914, CCACVL1_20591, CCACVL1_18114, CCACVL1_17781, CCACVL1_17778, CCACVL1_16618, CCACVL1_16164, CCACVL1_14866, CCACVL1_12798, CCACVL1_12770, CCACVL1_12211, CCACVL1_11799, CCACVL1_11598, CCACVL1_10103, CCACVL1_09872, CCACVL1_09697, CCACVL1_08671, CCACVL1_08163, CCACVL1_06597, CCACVL1_05228, CCACVL1_04988, CCACVL1_02095, CCACVL1_00356 -> Mostly uncharacterized, incl. Cytochrome b6f complex assembly, and Protein of unknown function DUF1517
CCACVL1_28763, CCACVL1_26683, CCACVL1_25732, CCACVL1_23937, CCACVL1_23802, CCACVL1_23702, CCACVL1_22911, CCACVL1_22409, CCACVL1_21826, CCACVL1_20914, CCACVL1_20591, CCACVL1_17781, CCACVL1_16618, CCACVL1_16164, CCACVL1_12770, CCACVL1_11799, CCACVL1_11598, CCACVL1_09872, CCACVL1_08163, CCACVL1_06597, CCACVL1_04988, CCACVL1_02095, CCACVL1_00356 -> Mixed, incl. Protein of unknown function DUF1517, and Protein CHAPERONE-LIKE PROTEIN OF POR1-like
CCACVL1_28763, CCACVL1_26683, CCACVL1_25732, CCACVL1_23937, CCACVL1_23802, CCACVL1_23702, CCACVL1_22911, CCACVL1_21826, CCACVL1_20914, CCACVL1_20591, CCACVL1_16618, CCACVL1_11799, CCACVL1_11598, CCACVL1_09872, CCACVL1_06597, CCACVL1_04988, CCACVL1_00356 -> Mixed, incl. Protein of unknown function DUF1517, and Protein CHAPERONE-LIKE PROTEIN OF POR1-like
CCACVL1_26683, CCACVL1_23802, CCACVL1_23702, CCACVL1_22911, CCACVL1_21826, CCACVL1_20591, CCACVL1_16618, CCACVL1_11799 -> Protein of unknown function DUF1517, and Protein CHAPERONE-LIKE PROTEIN OF POR1-like
CCACVL1_28459, LSM3, CCACVL1_25949, LSM4, CCACVL1_19468, CCACVL1_19268, CCACVL1_16490, CCACVL1_15852, LSM8, CCACVL1_07113, CCACVL1_06746, CCACVL1_04144, CCACVL1_03668, LSM5, CCACVL1_02529 -> Spliceosomal tri-snRNP complex, and PROCN domain
CCACVL1_25732, CCACVL1_20914, CCACVL1_11598, CCACVL1_09872, CCACVL1_04988, CCACVL1_00356 -> Mixed, incl. CGLD27-like, and Protein import into chloroplast thylakoid membrane
CCACVL1_28459, LSM3, LSM4, CCACVL1_19268, CCACVL1_16490, LSM8, CCACVL1_07113, CCACVL1_04144, LSM5, CCACVL1_02529 -> U6 snRNP, and SART-1 family
CCACVL1_21911, CCACVL1_21439, CCACVL1_18114, CCACVL1_17778, CCACVL1_14866, CCACVL1_12798, CCACVL1_12211, CCACVL1_10103, CCACVL1_09697, CCACVL1_08671, CCACVL1_05228 -> Mixed, incl. Cytochrome b6f complex assembly, and Stromule
CCACVL1_21439, CCACVL1_18114, CCACVL1_17778, CCACVL1_12798, CCACVL1_08671 -> Mixed, incl. Photosynthetic NDH subunit of lumenal location 4/FKBP13-like, and Pentapeptide repeats (8 copies)
LSM3, LSM4, CCACVL1_19268, LSM8, LSM5 -> U6 snRNP
CCACVL1_28879, CCACVL1_14620, CCACVL1_08732, CCACVL1_04183, CCACVL1_03716 -> Mixed, incl. FR47-like protein, and Acetyltransferase (GNAT) domain
CCACVL1_23424, CCACVL1_14778, CCACVL1_11434, CCACVL1_11056, CCACVL1_08709, CCACVL1_08191 -> BT1 family, and PAM68-like
